# Tyrosine metabolism - Buceros rhinoceros silvestris (rhinoceros hornbill)
KEGG pathway brhi00350
Organism: Buceros rhinoceros silvestris (rhinoceros hornbill) (Eukaryotes > Animals > Birds > other Telluraves)
Genes are placed on KEGG's reference pathway by orthology. The organism may not use every step.
Class: Metabolism > Amino acid metabolism

[Tyrosine degradation, tyrosine => homogentisate (module M00044, complete in this genome)]
(1) L-Tyrosine => 3-(4-Hydroxyphenyl)pyruvate. L-Tyrosine + 2-Oxoglutarate <=> 3-(4-Hydroxyphenyl)pyruvate + L-Glutamate (R00734, EC 2.6.1.1, 2.6.1.5). Catalysed by tyrosine aminotransferase: TAT (104490360); aspartate aminotransferase, cytoplasmic: GOT1 (104499071); aspartate aminotransferase, mitochondrial: GOT2 (104496677). Alternatively: L-Tyrosine + H2O + Oxygen <=> 3-(4-Hydroxyphenyl)pyruvate + Ammonia + Hydrogen peroxide (R00729, EC 1.4.3.2). Catalysed by L-amino-acid oxidase: IL4I1 (104496365).
(2) 3-(4-Hydroxyphenyl)pyruvate => Homogentisate. 3-(4-Hydroxyphenyl)pyruvate + Oxygen <=> Homogentisate + CO2 (R02521, EC 1.13.11.27). Catalysed by 4-hydroxyphenylpyruvate dioxygenase: HPD (104500112).
(3) Homogentisate => 4-Maleylacetoacetate. Homogentisate + Oxygen <=> 4-Maleylacetoacetate (R02519, EC 1.13.11.5). Catalysed by homogentisate 1,2-dioxygenase: HGD (104493977).
(4) 4-Maleylacetoacetate <=> 4-Fumarylacetoacetate (R03181, EC 5.2.1.2). Catalysed by maleylacetoacetate isomerase: GSTZ1 (104491842).
(5) 4-Fumarylacetoacetate => Acetoacetate + Fumarate. Acetoacetate + Fumarate <=> 4-Fumarylacetoacetate + H2O (R01364, EC 3.7.1.2). Catalysed by fumarylacetoacetase: FAH (104497827).

[Thyroid hormone biosynthesis, tyrosine => triiodothyronine/thyroxine (module M00043, complete in this genome)]
(1) L-Tyrosine => 3-Iodo-L-tyrosine. Hydroiodic acid + 3-Iodo-L-tyrosine <=> Iodine + L-Tyrosine (R03539, EC 1.11.1.8). Catalysed by thyroid peroxidase: TPO (104489655).
(2) 3-Iodo-L-tyrosine => 3,5-Diiodo-L-tyrosine. Hydroiodic acid + 3,5-Diiodo-L-tyrosine <=> 3-Iodo-L-tyrosine + Iodine (R03973, EC 1.11.1.8). Catalysed by thyroid peroxidase: TPO.
(3) 3,5-Diiodo-L-tyrosine => Triiodothyronine. 3-Iodo-L-tyrosine + 3,5-Diiodo-L-tyrosine + Hydrogen peroxide <=> Triiodothyronine + Dehydroalanine + 2 H2O (R03953, EC 1.11.1.8). Catalysed by thyroid peroxidase: TPO.
(4) From the product of step 2: 3,5-Diiodo-L-tyrosine => Thyroxine. 2 3,5-Diiodo-L-tyrosine + Hydrogen peroxide <=> Thyroxine + Dehydroalanine + 2 H2O (R03208, EC 1.11.1.8). Catalysed by thyroid peroxidase: TPO.

[Catecholamine biosynthesis, tyrosine => dopamine => noradrenaline => adrenaline (module M00042, partly present)]
(1) L-Tyrosine => 3,4-Dihydroxy-L-phenylalanine. L-Tyrosine + Oxygen <=> 3,4-Dihydroxy-L-phenylalanine + H2O (R00731, EC 1.14.18.1). Catalysed by tyrosinase: TYR (104496235). Alternatively: Tetrahydrobiopterin + L-Tyrosine + Oxygen <=> 3,4-Dihydroxy-L-phenylalanine + Dihydrobiopterin + H2O (R01815, EC 1.14.16.2). Catalysed by tyrosine 3-monooxygenase: 104488945, TH (104501461).
(2) 3,4-Dihydroxy-L-phenylalanine => Dopamine. 3,4-Dihydroxy-L-phenylalanine <=> Dopamine + CO2 (R02080, EC 4.1.1.28). Catalysed by aromatic-L-amino-acid/L-tryptophan decarboxylase: DDC (104496953).
(3) Dopamine => L-Noradrenaline. Dopamine + 2 Ascorbate + Oxygen <=> L-Noradrenaline + 2 Monodehydroascorbate + H2O (R02535, EC 1.14.17.1). Catalysed by dopamine beta-monooxygenase: DBH (104496129).
(4) L-Noradrenaline => L-Adrenaline. Reaction R02533. No gene is listed for this step.

[Further reactions]
3,4-Dihydroxyphenylacetaldehyde => 3,4-Dihydroxyphenylacetate. 3,4-Dihydroxyphenylacetaldehyde + NAD+ + H2O <=> 3,4-Dihydroxyphenylacetate + NADH + H+ (R03300, EC 1.2.1.5). Catalysed by aldehyde dehydrogenase (NAD(P)+): 104489261.
3,4-Dihydroxyphenylacetate => Homovanillate. S-Adenosyl-L-methionine + 3,4-Dihydroxyphenylacetate <=> S-Adenosyl-L-homocysteine + Homovanillate (R03304, EC 2.1.1.6). Catalysed by catechol O-methyltransferase: COMT (104490917).
3,4-Dihydroxyphenylacetaldehyde => 3,4-Dihydroxyphenylacetate. 3,4-Dihydroxyphenylacetaldehyde + NADP+ + H2O <=> 3,4-Dihydroxyphenylacetate + NADPH + H+ (R03302, EC 1.2.1.5). Catalysed by aldehyde dehydrogenase (NAD(P)+): 104489261.
L-Dopachrome <=> 5,6-Dihydroxyindole-2-carboxylate (R03673, EC 5.3.3.12). Catalysed by dopachrome tautomerase: DCT (104497669).
5,6-Dihydroxyindole-2-carboxylate => 5,6-Indolequinone-2-carboxylic acid. 2 5,6-Dihydroxyindole-2-carboxylate + Oxygen <=> 2 5,6-Indolequinone-2-carboxylic acid + 2 H2O (R08965, EC 1.14.18.-). Catalysed by tyrosinase-related protein 1: TYRP1 (104492587).
5,6-Dihydroxyindole => Indole-5,6-quinone. 2 5,6-Dihydroxyindole + Oxygen <=> 2 Indole-5,6-quinone + 2 H2O (R04884, EC 1.14.18.1). Catalysed by tyrosinase: TYR.
L-Tyrosine => Tyramine. L-Tyrosine <=> Tyramine + CO2 (R00736, EC 4.1.1.28). Catalysed by aromatic-L-amino-acid/L-tryptophan decarboxylase: DDC.
Tyramine => 4-Hydroxyphenylacetaldehyde. Tyramine + H2O + Oxygen <=> 4-Hydroxyphenylacetaldehyde + Ammonia + Hydrogen peroxide (R02382, EC 1.4.3.21, 1.4.3.4). Catalysed by monoamine oxidase: 104487947, MAOA (104493860); primary-amine oxidase: 104495550.
4-Hydroxyphenylacetaldehyde <=> 4-Hydroxyphenylacetate. 4-Hydroxyphenylacetaldehyde + NAD+ + H2O <=> 4-Hydroxyphenylacetate + NADH + H+ (R02695, EC 1.2.1.5). Catalysed by aldehyde dehydrogenase (NAD(P)+): 104489261.
3-Fumarylpyruvate => Pyruvate + Fumarate. 3-Fumarylpyruvate + H2O <=> Fumarate + Pyruvate (R01085, EC 3.7.1.5). Catalysed by acylpyruvate hydrolase: FAHD1 (104495212).
4-Hydroxyphenylacetaldehyde <=> 4-Hydroxyphenylacetate. 4-Hydroxyphenylacetaldehyde + NADP+ + H2O <=> 4-Hydroxyphenylacetate + NADPH + H+ (R02697, EC 1.2.1.5). Catalysed by aldehyde dehydrogenase (NAD(P)+): 104489261.
L-Tyrosine => Dopaquinone. 3,4-Dihydroxy-L-phenylalanine + L-Tyrosine + Oxygen <=> Dopaquinone + 3,4-Dihydroxy-L-phenylalanine + H2O (R02078, EC 1.14.18.1). Catalysed by tyrosinase: TYR.
3-(4-Hydroxyphenyl)pyruvate <=> 2-Hydroxy-3-(4-hydroxyphenyl)propenoate (R03342, EC 5.3.2.1). Catalysed by phenylpyruvate tautomerase: MIF (104488030).
Dopamine => 3,4-Dihydroxyphenylacetaldehyde. Dopamine + H2O + Oxygen <=> 3,4-Dihydroxyphenylacetaldehyde + Ammonia + Hydrogen peroxide (R04300, EC 1.4.3.21, 1.4.3.4). Catalysed by monoamine oxidase: 104487947, MAOA; primary-amine oxidase: 104495550.
Dopamine => 3-Methoxytyramine. S-Adenosyl-L-methionine + Dopamine <=> S-Adenosyl-L-homocysteine + 3-Methoxytyramine (R04301, EC 2.1.1.6). Catalysed by catechol O-methyltransferase: COMT.
3-Methoxytyramine => 3-Methoxy-4-hydroxyphenylacetaldehyde. 3-Methoxytyramine + H2O + Oxygen <=> 3-Methoxy-4-hydroxyphenylacetaldehyde + Hydrogen peroxide + Ammonia (R04890, EC 1.4.3.4). Catalysed by monoamine oxidase: 104487947, MAOA.
3-Methoxy-4-hydroxyphenylacetaldehyde => Homovanillate. 3-Methoxy-4-hydroxyphenylacetaldehyde + NAD+ + H2O <=> Homovanillate + NADH + H+ (R04888, EC 1.2.1.5). Catalysed by aldehyde dehydrogenase (NAD(P)+): 104489261.
3-Methoxy-4-hydroxyphenylacetaldehyde => Homovanillate. 3-Methoxy-4-hydroxyphenylacetaldehyde + NADP+ + H2O <=> Homovanillate + NADPH + H+ (R04889, EC 1.2.1.5). Catalysed by aldehyde dehydrogenase (NAD(P)+): 104489261.
L-Noradrenaline => 3,4-Dihydroxymandelaldehyde. L-Noradrenaline + H2O + Oxygen <=> 3,4-Dihydroxymandelaldehyde + Ammonia + Hydrogen peroxide (R02532, EC 1.4.3.4). Catalysed by monoamine oxidase: 104487947, MAOA.
3,4-Dihydroxymandelaldehyde <=> 3,4-Dihydroxymandelate. 3,4-Dihydroxymandelaldehyde + NAD+ + H2O <=> 3,4-Dihydroxymandelate + NADH + H+ (R04882, EC 1.2.1.5). Catalysed by aldehyde dehydrogenase (NAD(P)+): 104489261.
3,4-Dihydroxymandelate <=> 3-Methoxy-4-hydroxymandelate. S-Adenosyl-L-methionine + 3,4-Dihydroxymandelate <=> S-Adenosyl-L-homocysteine + 3-Methoxy-4-hydroxymandelate (R04887, EC 2.1.1.6). Catalysed by catechol O-methyltransferase: COMT.
3,4-Dihydroxymandelaldehyde <=> 3,4-Dihydroxymandelate. 3,4-Dihydroxymandelaldehyde + NADP+ + H2O <=> 3,4-Dihydroxymandelate + NADPH + H+ (R04883, EC 1.2.1.5). Catalysed by aldehyde dehydrogenase (NAD(P)+): 104489261.
L-Noradrenaline => L-Normetanephrine. S-Adenosyl-L-methionine + L-Noradrenaline <=> S-Adenosyl-L-homocysteine + L-Normetanephrine (R02534, EC 2.1.1.6). Catalysed by catechol O-methyltransferase: COMT.
L-Normetanephrine => 3-Methoxy-4-hydroxyphenylglycolaldehyde. L-Normetanephrine + H2O + Oxygen <=> 3-Methoxy-4-hydroxyphenylglycolaldehyde + Ammonia + Hydrogen peroxide (R04893, EC 1.4.3.4). Catalysed by monoamine oxidase: 104487947, MAOA.
3-Methoxy-4-hydroxyphenylglycolaldehyde => 3-Methoxy-4-hydroxymandelate. 3-Methoxy-4-hydroxyphenylglycolaldehyde + NAD+ + H2O <=> 3-Methoxy-4-hydroxymandelate + NADH + H+ (R04891, EC 1.2.1.5). Catalysed by aldehyde dehydrogenase (NAD(P)+): 104489261.
3-Methoxy-4-hydroxyphenylglycolaldehyde => 3-Methoxy-4-hydroxymandelate. 3-Methoxy-4-hydroxyphenylglycolaldehyde + NADP+ + H2O <=> 3-Methoxy-4-hydroxymandelate + NADPH + H+ (R04892, EC 1.2.1.5). Catalysed by aldehyde dehydrogenase (NAD(P)+): 104489261.
L-Adrenaline => 3,4-Dihydroxymandelaldehyde. L-Adrenaline + H2O + Oxygen <=> 3,4-Dihydroxymandelaldehyde + Methylamine + Hydrogen peroxide (R02919, EC 1.4.3.4). Catalysed by monoamine oxidase: 104487947, MAOA.
L-Adrenaline => L-Metanephrine. S-Adenosyl-L-methionine + L-Adrenaline <=> S-Adenosyl-L-homocysteine + L-Metanephrine (R02920, EC 2.1.1.6). Catalysed by catechol O-methyltransferase: COMT.
L-Metanephrine => 3-Methoxy-4-hydroxyphenylglycolaldehyde. L-Metanephrine + H2O + Oxygen <=> 3-Methoxy-4-hydroxyphenylglycolaldehyde + Hydrogen peroxide + Methylamine (R04894, EC 1.4.3.4). Catalysed by monoamine oxidase: 104487947, MAOA.
3,4-Dihydroxyphenylethyleneglycol <=> 3,4-Dihydroxymandelaldehyde. 3,4-Dihydroxyphenylethyleneglycol + NAD+ <=> 3,4-Dihydroxymandelaldehyde + NADH + H+ (R04880, EC 1.1.1.1). Catalysed by S-(hydroxymethyl)glutathione dehydrogenase / alcohol dehydrogenase: ADH5 (104500931).
3,4-Dihydroxyphenylethyleneglycol => 3-Methoxy-4-hydroxyphenylethyleneglycol. S-Adenosyl-L-methionine + 3,4-Dihydroxyphenylethyleneglycol <=> S-Adenosyl-L-homocysteine + 3-Methoxy-4-hydroxyphenylethyleneglycol (R04881, EC 2.1.1.6). Catalysed by catechol O-methyltransferase: COMT.

[Compounds on the reference map, across all species]
Pyruvate; Succinate; L-Tyrosine; Fumarate; Phenol; Acetoacetate; Succinate semialdehyde; 3,4-Dihydroxy-L-phenylalanine; Tyramine; Hydroquinone; Homogentisate; L-Noradrenaline; 2,5-Dihydroxybenzoate; 4-Hydroxyphenylacetate; L-Adrenaline; 4-Coumarate; Dopaquinone; 4-Maleylacetoacetate; 3,5-Diiodo-L-tyrosine; 4-Fumarylacetoacetate; 3,4-Dihydroxyphenylacetate; 3-(4-Hydroxyphenyl)pyruvate; Maleic acid; L-Dopachrome; Thyroxine; Rosmarinate; Maleylpyruvate; N-Methyltyramine; Triiodothyronine; 3-Fumarylpyruvate; 3-Iodo-L-tyrosine; 2-Oxohept-3-enedioate; 4-Chlorophenylacetate; Dopamine; 4-Hydroxyphenylacetaldehyde; (R)-3-(4-Hydroxyphenyl)lactate; 3,4-Dihydroxyphenylacetaldehyde; 3-(3,4-Dihydroxyphenyl)pyruvate; 5-Carboxy-2-oxohept-3-enedioate; 5,6-Dihydroxyindole-2-carboxylate; 5-Carboxymethyl-2-hydroxymuconate; 3-Amino-3-(4-hydroxyphenyl)propanoate; 2-Hydroxy-5-carboxymethylmuconate semialdehyde; 4-(L-Alanin-3-yl)-2-hydroxy-cis,cis-muconate 6-semialdehyde; 5-(L-Alanin-3-yl)-2-hydroxy-cis,cis-muconate 6-semialdehyde; 4-Hydroxyphenylacetyl-CoA; 2-Hydroxy-3-(4-hydroxyphenyl)propenoate; 3,4-Dihydroxyphenylethyleneglycol; 3,4-Dihydroxymandelaldehyde; 5,6-Dihydroxyindole; Indole-5,6-quinone; 3,4-Dihydroxymandelate; 3-Methoxy-4-hydroxyphenylacetaldehyde; Homovanillate; 3-Methoxy-4-hydroxyphenylglycolaldehyde; 3-Methoxy-4-hydroxymandelate; Gentisate aldehyde; 3-Methoxytyramine; L-Metanephrine; L-Normetanephrine; 3-Hydroxyphenylacetate; 3-Methoxy-4-hydroxyphenylethyleneglycol; 4-Hydroxyphenylacetylglutamic acid; p-Hydroxyphenylacetylglycine; 2-Hydroxyhepta-2,4-dienedioate; 2-Carboxy-2,3-dihydro-5,6-dihydroxyindole; 4-Hydroxyphenylethanol; Salidroside; Stizolobate; Stizolobinate; Hordenine; 2,4-Dihydroxyhept-2-enedioate; 3,4-Dihydroxyphenylpropanoate; Cysteinyldopa; Phaeomelanin; Eumelanin; 5,6-Indolequinone-2-carboxylic acid; (R)-3-(3,4-Dihydroxyphenyl)lactate

[Modules complete in this genome]
Thyroid hormone biosynthesis, tyrosine => triiodothyronine/thyroxine (M00043)
Tyrosine degradation, tyrosine => homogentisate (M00044)

[Related pathways]
Citrate cycle (TCA cycle); Phenylalanine metabolism; Phenylalanine, tyrosine and tryptophan biosynthesis; Pyruvate metabolism; Butanoate metabolism
